Methylglyoxal degradation in Zopfia rhizophila CBS 207.26

Class: Secondary metabolite metabolism. Proteins placed by automatic annotation (unreviewed entries).

Sub-pathway: (R)-lactate from methylglyoxal
Step 1 of 2: lactoylglutathione lyase (EC 4.4.1.5). Genes: K469DRAFT_548919 (A0A6A6EQZ3)
  (R)-S-lactoylglutathione = methylglyoxal + glutathione [RHEA:19069]
Step 2 of 2: hydroxyacylglutathione hydrolase (EC 3.1.2.6). Genes: K469DRAFT_660069 (A0A6A6EB42)
  an S-(2-hydroxyacyl)glutathione + H2O = a 2-hydroxy carboxylate + glutathione + H(+) [RHEA:21864]
